Organism: Panicum hallii
Source: MapMan bin assignment (PLAZA 5.0)

Genes assigned to this bin (12):
Pahal.3G180100, Pahal.6G185000, Pahal.6G085400, Pahal.5G214300, Pahal.7G326900, Pahal.5G085700, Pahal.3G099500, Pahal.9G481500, Pahal.5G095800, Pahal.2G491900, Pahal.5G112800, Pahal.7G315600

MapMan bin: RNA biosynthesis > transcriptional regulation > Homeobox  transcription factor superfamily > transcription factor (WOX)
Identifier: 15.5.3.6
Parent bin: RNA biosynthesis > transcriptional regulation > Homeobox  transcription factor superfamily
